Nitrate reduction (assimilation) in Kosakonia oryziphila

Class: Nitrogen metabolism. Proteins placed by automatic annotation (unreviewed entries).

Other members. Genes: GA0061070_10398 (A0A1C4FN37), GA0061070_104717 (A0A1C4FZE9)
